FMN biosynthesis in Bordetella genomosp. 2

Class: Cofactor biosynthesis. Proteins placed by automatic annotation (unreviewed entries).

Sub-pathway: FMN from riboflavin (ATP route)
Step 1 of 1: riboflavin kinase (EC 2.7.1.26); FAD synthase (EC 2.7.7.2). Genes: CAL24_13685 (A0A261VRU1)
  riboflavin + ATP = FMN + ADP + H(+) [RHEA:14357]
  FMN + ATP + H(+) = FAD + diphosphate [RHEA:17237]
